Organism: Comamonas terrigena. Proteins placed by automatic annotation (unreviewed entries).

Sub-pathway: cob(II)yrinate a,c-diamide from precorrin-2 (aerobic route)
Step 1 of 10: precorrin-2 C(20)-methyltransferase (EC 2.1.1.130). Genes: cobI (CRM82_13710, A0A2A7UWA2)
  precorrin-2 + S-adenosyl-L-methionine = precorrin-3A + S-adenosyl-L-homocysteine + H(+) [RHEA:16841]

Sub-pathway: adenosylcobalamin from cob(II)yrinate a,c-diamide
Step 2 of 7: corrinoid adenosyltransferase (EC 2.5.1.17). Genes: cobO (CRM82_17810, A0A2A7UY66)
  2 cob(II)yrinate a,c diamide + reduced [electron-transfer flavoprotein] + 2 ATP = 2 adenosylcob(III)yrinate a,c-diamide + 2 triphosphate + oxidized [electron-transfer flavoprotein] + 3 H(+) [RHEA:11528]
  2 cob(II)alamin + reduced [electron-transfer flavoprotein] + 2 ATP = 2 adenosylcob(III)alamin + 2 triphosphate + oxidized [electron-transfer flavoprotein] + 3 H(+) [RHEA:28671]
Step 5 of 7: adenosylcobinamide-phosphate guanylyltransferase (EC 2.7.7.62); adenosylcobinamide kinase (EC 2.7.1.156). Genes: CRM82_17835 (A0A2A7V157)
  adenosylcob(III)inamide phosphate + GTP + H(+) = adenosylcob(III)inamide-GDP + diphosphate [RHEA:22712]
  adenosylcob(III)inamide + ATP = adenosylcob(III)inamide phosphate + ADP + H(+) [RHEA:15769]
  adenosylcob(III)inamide + GTP = adenosylcob(III)inamide phosphate + GDP + H(+) [RHEA:15765]
Step 7 of 7: adenosylcobinamide-GDP ribazoletransferase (EC 2.7.8.26). Genes: cobS (CRM82_05975, A0A2A7USG3)
  alpha-ribazole 5'-phosphate + adenosylcob(III)inamide-GDP = adenosylcob(III)alamin 5'-phosphate + GMP + H(+) [RHEA:23560]
  alpha-ribazole + adenosylcob(III)inamide-GDP = adenosylcob(III)alamin + GMP + H(+) [RHEA:16049]

Not placed at a step:
Other members. Genes: cobD (CRM82_07525, A0A2A7UT79), cbiT (CRM82_13695, A0A2A7UW19), cobM (CRM82_13685, A0A2A7UW76), CRM82_13715 (A0A2A7UW84), CRM82_13700 (A0A2A7UWD9), cobD (CRM82_17800, A0A2A7UXY9), cobQ (CRM82_17790, A0A2A7UY61), cobJ (CRM82_13705, A0A2A7V0Q0)

Pathway: adenosylcobalamin biosynthesis (cofactor biosynthesis) in Comamonas terrigena.
